A KEGG organism pathway
Organism: Pan paniscus (bonobo) (Eukaryotes > Animals > Mammals > Primates)
The steps and any description are KEGG's general ones. This genome's genes are matched to them by orthology.

Reaction sequence 1
1) Palmitoyl-CoA => trans-Hexadec-2-enoyl-CoA. Palmitoyl-CoA + FAD <=> trans-Hexadec-2-enoyl-CoA + FADH2 (R01279, EC 1.3.3.6, 1.3.8.7, 1.3.8.8, 1.3.8.9). Catalysed by acyl-CoA oxidase: ACOX3 (100973171), ACOX1 (100984758); acyl-CoA dehydrogenase: ACADM (100986310); long-chain-acyl-CoA dehydrogenase: ACADL (100986924); very long chain acyl-CoA dehydrogenase: ACADVL (100986379).
2) trans-Hexadec-2-enoyl-CoA <=> (S)-3-Hydroxyhexadecanoyl-CoA. (S)-3-Hydroxyhexadecanoyl-CoA <=> trans-Hexadec-2-enoyl-CoA + H2O (R04738, EC 4.2.1.17). Catalysed by enoyl-CoA hydratase: ECHS1 (100991484); enoyl-CoA hydratase / 3-hydroxyacyl-CoA dehydrogenase / 3,2-trans-enoyl-CoA isomerase: EHHADH (100985141); enoyl-CoA hydratase / long-chain 3-hydroxyacyl-CoA dehydrogenase: 100973698, HADHA (100978217).
3) (S)-3-Hydroxyhexadecanoyl-CoA <=> 3-Oxopalmitoyl-CoA. (S)-3-Hydroxyhexadecanoyl-CoA + NAD+ <=> 3-Oxopalmitoyl-CoA + NADH + H+ (R04737, EC 1.1.1.211, 1.1.1.35). Catalysed by 3-hydroxyacyl-CoA dehydrogenase: HADH (100995262); enoyl-CoA hydratase / 3-hydroxyacyl-CoA dehydrogenase / 3,2-trans-enoyl-CoA isomerase: EHHADH; enoyl-CoA hydratase / long-chain 3-hydroxyacyl-CoA dehydrogenase: 100973698, HADHA.
4) 3-Oxopalmitoyl-CoA <=> Tetradecanoyl-CoA + Acetyl-CoA. Tetradecanoyl-CoA + Acetyl-CoA <=> CoA + 3-Oxopalmitoyl-CoA (R03991, EC 2.3.1.16). Catalysed by acetyl-CoA acyltransferase 2: ACAA2 (100986504); acetyl-CoA acyltransferase: HADHB (100978867); acetyl-CoA acyltransferase 1: ACAA1 (100994212).
5) Tetradecanoyl-CoA => trans-Tetradec-2-enoyl-CoA. Tetradecanoyl-CoA + FAD <=> trans-Tetradec-2-enoyl-CoA + FADH2 (R03990, EC 1.3.3.6, 1.3.8.7, 1.3.8.8, 1.3.8.9). Catalysed by acyl-CoA oxidase: ACOX3, ACOX1; acyl-CoA dehydrogenase: ACADM; long-chain-acyl-CoA dehydrogenase: ACADL; very long chain acyl-CoA dehydrogenase: ACADVL.
6) trans-Tetradec-2-enoyl-CoA <=> (S)-3-Hydroxytetradecanoyl-CoA. (S)-3-Hydroxytetradecanoyl-CoA <=> trans-Tetradec-2-enoyl-CoA + H2O (R04740, EC 4.2.1.17). Catalysed by enoyl-CoA hydratase: ECHS1; enoyl-CoA hydratase / 3-hydroxyacyl-CoA dehydrogenase / 3,2-trans-enoyl-CoA isomerase: EHHADH; enoyl-CoA hydratase / long-chain 3-hydroxyacyl-CoA dehydrogenase: 100973698, HADHA.
7) (S)-3-Hydroxytetradecanoyl-CoA <=> 3-Oxotetradecanoyl-CoA. (S)-3-Hydroxytetradecanoyl-CoA + NAD+ <=> 3-Oxotetradecanoyl-CoA + NADH (R04739, EC 1.1.1.211, 1.1.1.35). Catalysed by 3-hydroxyacyl-CoA dehydrogenase: HADH; enoyl-CoA hydratase / 3-hydroxyacyl-CoA dehydrogenase / 3,2-trans-enoyl-CoA isomerase: EHHADH; enoyl-CoA hydratase / long-chain 3-hydroxyacyl-CoA dehydrogenase: 100973698, HADHA.
8) 3-Oxotetradecanoyl-CoA <=> Lauroyl-CoA + Acetyl-CoA. Lauroyl-CoA + Acetyl-CoA <=> CoA + 3-Oxotetradecanoyl-CoA (R03858, EC 2.3.1.16). Catalysed by acetyl-CoA acyltransferase 2: ACAA2; acetyl-CoA acyltransferase: HADHB; acetyl-CoA acyltransferase 1: ACAA1.
9) Lauroyl-CoA => 2-trans-Dodecenoyl-CoA. Lauroyl-CoA + FAD <=> 2-trans-Dodecenoyl-CoA + FADH2 (R03857, EC 1.3.3.6, 1.3.8.7, 1.3.8.8). Catalysed by acyl-CoA oxidase: ACOX3, ACOX1; acyl-CoA dehydrogenase: ACADM; long-chain-acyl-CoA dehydrogenase: ACADL.
10) 2-trans-Dodecenoyl-CoA <=> (S)-3-Hydroxydodecanoyl-CoA. (S)-3-Hydroxydodecanoyl-CoA <=> 2-trans-Dodecenoyl-CoA + H2O (R04170, EC 4.2.1.17). Catalysed by enoyl-CoA hydratase: ECHS1; enoyl-CoA hydratase / 3-hydroxyacyl-CoA dehydrogenase / 3,2-trans-enoyl-CoA isomerase: EHHADH; enoyl-CoA hydratase / long-chain 3-hydroxyacyl-CoA dehydrogenase: 100973698, HADHA.
11) (S)-3-Hydroxydodecanoyl-CoA <=> 3-Oxododecanoyl-CoA. (S)-3-Hydroxydodecanoyl-CoA + NAD+ <=> 3-Oxododecanoyl-CoA + NADH + H+ (R04741, EC 1.1.1.211, 1.1.1.35). Catalysed by 3-hydroxyacyl-CoA dehydrogenase: HADH; enoyl-CoA hydratase / 3-hydroxyacyl-CoA dehydrogenase / 3,2-trans-enoyl-CoA isomerase: EHHADH; enoyl-CoA hydratase / long-chain 3-hydroxyacyl-CoA dehydrogenase: 100973698, HADHA.
12) 3-Oxododecanoyl-CoA <=> Decanoyl-CoA + Acetyl-CoA. Decanoyl-CoA + Acetyl-CoA <=> CoA + 3-Oxododecanoyl-CoA (R04742, EC 2.3.1.16). Catalysed by acetyl-CoA acyltransferase 2: ACAA2; acetyl-CoA acyltransferase: HADHB; acetyl-CoA acyltransferase 1: ACAA1.
13) Decanoyl-CoA => trans-Dec-2-enoyl-CoA. Decanoyl-CoA + FAD <=> trans-Dec-2-enoyl-CoA + FADH2 (R04754, EC 1.3.3.6, 1.3.8.7, 1.3.8.8). Catalysed by acyl-CoA oxidase: ACOX3, ACOX1; acyl-CoA dehydrogenase: ACADM; long-chain-acyl-CoA dehydrogenase: ACADL.
14) trans-Dec-2-enoyl-CoA <=> (S)-Hydroxydecanoyl-CoA. (S)-Hydroxydecanoyl-CoA <=> trans-Dec-2-enoyl-CoA + H2O (R04744, EC 4.2.1.17). Catalysed by enoyl-CoA hydratase: ECHS1; enoyl-CoA hydratase / 3-hydroxyacyl-CoA dehydrogenase / 3,2-trans-enoyl-CoA isomerase: EHHADH; enoyl-CoA hydratase / long-chain 3-hydroxyacyl-CoA dehydrogenase: 100973698, HADHA.
15) (S)-Hydroxydecanoyl-CoA <=> 3-Oxodecanoyl-CoA. (S)-Hydroxydecanoyl-CoA + NAD+ <=> 3-Oxodecanoyl-CoA + NADH + H+ (R04743, EC 1.1.1.211, 1.1.1.35). Catalysed by 3-hydroxyacyl-CoA dehydrogenase: HADH; enoyl-CoA hydratase / 3-hydroxyacyl-CoA dehydrogenase / 3,2-trans-enoyl-CoA isomerase: EHHADH; enoyl-CoA hydratase / long-chain 3-hydroxyacyl-CoA dehydrogenase: 100973698, HADHA.
16) 3-Oxodecanoyl-CoA <=> Octanoyl-CoA + Acetyl-CoA. Octanoyl-CoA + Acetyl-CoA <=> CoA + 3-Oxodecanoyl-CoA (R03778, EC 2.3.1.16). Catalysed by acetyl-CoA acyltransferase 2: ACAA2; acetyl-CoA acyltransferase: HADHB; acetyl-CoA acyltransferase 1: ACAA1.
17) Octanoyl-CoA => trans-Oct-2-enoyl-CoA. Octanoyl-CoA + FAD <=> trans-Oct-2-enoyl-CoA + FADH2 (R03777, EC 1.3.3.6, 1.3.8.7, 1.3.8.8). Catalysed by acyl-CoA oxidase: ACOX3, ACOX1; acyl-CoA dehydrogenase: ACADM; long-chain-acyl-CoA dehydrogenase: ACADL.
18) trans-Oct-2-enoyl-CoA <=> (S)-3-Hydroxyoctanoyl-CoA. (S)-3-Hydroxyoctanoyl-CoA <=> trans-Oct-2-enoyl-CoA + H2O (R04746, EC 4.2.1.17). Catalysed by enoyl-CoA hydratase: ECHS1; enoyl-CoA hydratase / 3-hydroxyacyl-CoA dehydrogenase / 3,2-trans-enoyl-CoA isomerase: EHHADH; enoyl-CoA hydratase / long-chain 3-hydroxyacyl-CoA dehydrogenase: 100973698, HADHA.
19) (S)-3-Hydroxyoctanoyl-CoA <=> 3-Oxooctanoyl-CoA. (S)-3-Hydroxyoctanoyl-CoA + NAD+ <=> 3-Oxooctanoyl-CoA + NADH + H+ (R04745, EC 1.1.1.211, 1.1.1.35). Catalysed by 3-hydroxyacyl-CoA dehydrogenase: HADH; enoyl-CoA hydratase / 3-hydroxyacyl-CoA dehydrogenase / 3,2-trans-enoyl-CoA isomerase: EHHADH; enoyl-CoA hydratase / long-chain 3-hydroxyacyl-CoA dehydrogenase: 100973698, HADHA.
20) 3-Oxooctanoyl-CoA <=> Hexanoyl-CoA + Acetyl-CoA. Hexanoyl-CoA + Acetyl-CoA <=> CoA + 3-Oxooctanoyl-CoA (R04747, EC 2.3.1.16). Catalysed by acetyl-CoA acyltransferase 2: ACAA2; acetyl-CoA acyltransferase: HADHB; acetyl-CoA acyltransferase 1: ACAA1.
21) Hexanoyl-CoA => trans-Hex-2-enoyl-CoA. Hexanoyl-CoA + FAD <=> trans-Hex-2-enoyl-CoA + FADH2 (R04751, EC 1.3.3.6, 1.3.8.1, 1.3.8.5, 1.3.8.7, 1.3.8.8). Catalysed by acyl-CoA oxidase: ACOX3, ACOX1; butyryl-CoA dehydrogenase: ACADS (100994372); acyl-CoA dehydrogenase: ACADM; long-chain-acyl-CoA dehydrogenase: ACADL; short-chain 2-methylacyl-CoA dehydrogenase: ACADSB (100991276).
22) trans-Hex-2-enoyl-CoA <=> (S)-Hydroxyhexanoyl-CoA. (S)-Hydroxyhexanoyl-CoA <=> trans-Hex-2-enoyl-CoA + H2O (R04749, EC 4.2.1.17). Catalysed by enoyl-CoA hydratase: ECHS1; enoyl-CoA hydratase / 3-hydroxyacyl-CoA dehydrogenase / 3,2-trans-enoyl-CoA isomerase: EHHADH; enoyl-CoA hydratase / long-chain 3-hydroxyacyl-CoA dehydrogenase: 100973698, HADHA.
23) (S)-Hydroxyhexanoyl-CoA <=> 3-Oxohexanoyl-CoA. (S)-Hydroxyhexanoyl-CoA + NAD+ <=> 3-Oxohexanoyl-CoA + NADH + H+ (R04748, EC 1.1.1.211, 1.1.1.35). Catalysed by 3-hydroxyacyl-CoA dehydrogenase: HADH; enoyl-CoA hydratase / 3-hydroxyacyl-CoA dehydrogenase / 3,2-trans-enoyl-CoA isomerase: EHHADH; enoyl-CoA hydratase / long-chain 3-hydroxyacyl-CoA dehydrogenase: 100973698, HADHA.
24) 3-Oxohexanoyl-CoA <=> Butanoyl-CoA + Acetyl-CoA. Acetyl-CoA + Butanoyl-CoA <=> CoA + 3-Oxohexanoyl-CoA (R01177, EC 2.3.1.16, 2.3.1.9). Catalysed by acetyl-CoA C-acetyltransferase: ACAT1 (100984402), ACAT2 (100989744); acetyl-CoA acyltransferase 2: ACAA2; acetyl-CoA acyltransferase: HADHB; acetyl-CoA acyltransferase 1: ACAA1.
25) Butanoyl-CoA => Crotonoyl-CoA. Butanoyl-CoA + FAD <=> FADH2 + Crotonoyl-CoA (R01175, EC 1.3.3.6, 1.3.8.1, 1.3.8.7). Catalysed by acyl-CoA oxidase: ACOX3, ACOX1; butyryl-CoA dehydrogenase: ACADS; acyl-CoA dehydrogenase: ACADM; short-chain 2-methylacyl-CoA dehydrogenase: ACADSB.
26) Crotonoyl-CoA <=> (S)-3-Hydroxybutanoyl-CoA. (S)-3-Hydroxybutanoyl-CoA <=> Crotonoyl-CoA + H2O (R03026, EC 4.2.1.17). Catalysed by enoyl-CoA hydratase: ECHS1; enoyl-CoA hydratase / 3-hydroxyacyl-CoA dehydrogenase / 3,2-trans-enoyl-CoA isomerase: EHHADH; enoyl-CoA hydratase / long-chain 3-hydroxyacyl-CoA dehydrogenase: 100973698, HADHA.
27) (S)-3-Hydroxybutanoyl-CoA <=> Acetoacetyl-CoA. (S)-3-Hydroxybutanoyl-CoA + NAD+ <=> Acetoacetyl-CoA + NADH + H+ (R01975, EC 1.1.1.35). Catalysed by 3-hydroxyacyl-CoA dehydrogenase: HADH; enoyl-CoA hydratase / 3-hydroxyacyl-CoA dehydrogenase / 3,2-trans-enoyl-CoA isomerase: EHHADH.
28) Acetoacetyl-CoA <=> Acetyl-CoA. 2 Acetyl-CoA <=> CoA + Acetoacetyl-CoA (R00238, EC 2.3.1.16, 2.3.1.9). Catalysed by acetyl-CoA C-acetyltransferase: ACAT1, ACAT2; acetyl-CoA acyltransferase 2: ACAA2; acetyl-CoA acyltransferase: HADHB; acetyl-CoA acyltransferase 1: ACAA1.

Further reactions
Hexadecanoic acid <=> Palmitoyl-CoA. ATP + Hexadecanoic acid + CoA <=> AMP + Palmitoyl-CoA + Diphosphate (R01280, EC 6.2.1.3). Catalysed by long-chain-fatty-acid---CoA ligase: ACSL6 (100967641), ACSL1 (100976380), ACSL3 (100977696), ACSL5 (100982029), ACSL4 (100985252); long-chain-fatty-acid---CoA ligase: ACSBG2 (100987114), ACSBG1 (100987318).
L-Palmitoylcarnitine => Palmitoyl-CoA. Palmitoyl-CoA + L-Carnitine <=> CoA + L-Palmitoylcarnitine (R01923, EC 2.3.1.21). Catalysed by carnitine O-palmitoyltransferase 1, liver isoform: CPT1A (100969017); carnitine O-palmitoyltransferase 2: CPT2 (100983874); carnitine O-palmitoyltransferase 1, muscle isoform: CPT1B (100977928); carnitine O-palmitoyltransferase 1, brain isoform: CPT1C (100978250).
Glutaryl-CoA => Crotonoyl-CoA. Glutaryl-CoA + FAD <=> FADH2 + Crotonoyl-CoA + CO2 (R02487, EC 1.3.8.6). Catalysed by glutaryl-CoA dehydrogenase: GCDH (100986316).
cis,cis-3,6-Dodecadienoyl-CoA <=> trans,cis-Lauro-2,6-dienoyl-CoA (R04756, EC 5.3.3.8). Catalysed by enoyl-CoA hydratase / 3-hydroxyacyl-CoA dehydrogenase / 3,2-trans-enoyl-CoA isomerase: EHHADH; Delta3-Delta2-enoyl-CoA isomerase: ECI1 (100979864); Delta3-Delta2-enoyl-CoA isomerase: ECI2 (100974366).
Primary alcohol <=> Aldehyde. Primary alcohol + NAD+ <=> Aldehyde + NADH + H+ (R00623, EC 1.1.1.1). Catalysed by S-(hydroxymethyl)glutathione dehydrogenase / alcohol dehydrogenase: ADH5 (100969269), 134730598; alcohol dehydrogenase 1/7: 100970753, ADH1B (100971090), 100971436, ADH7 (100971779); alcohol dehydrogenase 6: ADH6 (100970400); alcohol dehydrogenase 4: ADH4 (100969617).
Aldehyde <=> Fatty acid. Aldehyde + NAD+ + H2O <=> Fatty acid + NADH + H+ (R00631, EC 1.2.1.3). Catalysed by aldehyde dehydrogenase (NAD+): ALDH3A2 (100969562), ALDH2 (100970208), ALDH1B1 (100981893); aldehyde dehydrogenase family 9 member A1: ALDH9A1 (100993750); aldehyde dehydrogenase family 7 member A1: 100970644, ALDH7A1 (100970731).
Fatty acid => omega-Hydroxy fatty acid. Fatty acid + Oxygen + [Reduced NADPH---hemoprotein reductase] <=> omega-Hydroxy fatty acid + [Oxidized NADPH---hemoprotein reductase] + H2O (R01348, EC 1.14.14.80). Catalysed by long-chain fatty acid omega-monooxygenase: CYP2U1 (100993565).

This pathway is Fatty acid degradation - Pan paniscus (bonobo).
KEGG pathway pps00071
Class: Metabolism > Lipid metabolism

Modules complete in this genome
beta-Oxidation, acyl-CoA synthesis (M00086)
beta-Oxidation (M00087)
